Cell wall organisation > pectin > rhamnogalacturonan I > modification and degradation > rhamnogalacturonan-I O-acetyltransferase (TBL)
Brassica rapa, MapMan bin assignment (PLAZA 5.0)

Identifier: 21.3.2.2.2
Parent bin: Cell wall organisation > pectin > rhamnogalacturonan I > modification and degradation

Genes assigned to this bin (3):
- BraA03t12628Z
- BraA05t22914Z
- BraA10t44116Z
